Glutathione biosynthesis in Candolleomyces aberdarensis

Class: Sulfur metabolism. Proteins placed by automatic annotation (unreviewed entries).

Sub-pathway: glutathione from L-cysteine and L-glutamate
Step 1 of 2: glutamate--cysteine ligase (EC 6.3.2.2). Genes: EST38_g4569 (A0A4Q2DQ40)
  L-cysteine + L-glutamate + ATP = gamma-L-glutamyl-L-cysteine + ADP + phosphate + H(+) [RHEA:13285]
Step 2 of 2: glutathione synthase (EC 6.3.2.3). Genes: EST38_g3367 (A0A4Q2DS80)
  gamma-L-glutamyl-L-cysteine + glycine + ATP = glutathione + ADP + phosphate + H(+) [RHEA:13557]
